Phospholipid biosynthesis in Mycetocola zhujimingii CGMCC 1.16372

Genome GCF_003065425.1 (Actinomycetota); 5 of 8 orthologous groups present.

- PlsC, 1-acyl-sn-glycerol-3-phosphate acyltransferase (COG0204; EC 2.3.1.51): C3E77_RS04375 (WP_108390510.1, 236 aa), C3E77_RS06395 (WP_108390864.1, 229 aa), C3E77_RS09140 (WP_232528811.1, 254 aa), C3E77_RS09430 (WP_108391404.1, 257 aa)
  a 1-acyl-sn-glycero-3-phosphate + an acyl-CoA = a 1,2-diacyl-sn-glycero-3-phosphate + CoA
- CdsA, CDP-diglyceride synthetase (COG0575; EC 2.7.7.41): C3E77_RS08880 (WP_108391308.1, 333 aa)
  a 1,2-diacyl-sn-glycero-3-phosphate + CTP + H(+) = a CDP-1,2-diacyl-sn-glycerol + diphosphate
- Cls, Phosphatidylserine/phosphatidylglycerophosphate/cardiolipin synthase (COG1502; EC 2.7.8.8): C3E77_RS12030 (WP_234031363.1, 476 aa)
  a CDP-1,2-diacyl-sn-glycerol + L-serine = a 1,2-diacyl-sn-glycero-3-phospho-L-serine + CMP + H(+)
- PgsA, Phosphatidylglycerophosphate synthase (COG0558; EC 2.7.8.5): C3E77_RS04975 (WP_108390617.1, 201 aa), C3E77_RS06345 (WP_234031323.1, 210 aa), C3E77_RS12215 (WP_198412144.1, 237 aa)
  a CDP-1,2-diacyl-sn-glycerol + sn-glycerol 3-phosphate = a 1,2-diacyl-sn-glycero-3-phospho-(1'-sn-glycero-3'-phosphate) + CMP + H(+)
- PgpB, Membrane-associated phospholipid phosphatase (COG0671; EC 3.1.3.27): C3E77_RS02485 (WP_108390190.1, 230 aa)
  a 1,2-diacyl-sn-glycero-3-phospho-(1'-sn-glycero-3'-phosphate) + H2O = a 1,2-diacyl-sn-glycero-3-phospho-(1'-sn-glycerol) + phosphate
Not found in this genome: PlsB (COG2937), Psd (COG0688), PgpA (COG1267)
